A KEGG organism pathway
Organism: Congregicoccus parvus (Prokaryotes > Bacteria > Verrucomicrobiota > Congregicoccus)
Projected from a reference pathway through KEGG orthologs, so not all of it need apply to this organism.
Only part of this genome's gene assignments is listed here.

## Reactions
* Succinate + Quinone => Fumarate + Hydroquinone. Quinone + Succinate <=> Hydroquinone + Fumarate (R02164, EC 1.3.5.1). Catalysed by succinate dehydrogenase flavoprotein subunit: ASA1KI_05720.
* Ubiquinone + NADH + H+ => Ubiquinol + NAD+. Ubiquinone + NADH + H+ + 4 H+ <=> Ubiquinol + NAD+ + 4 H+ (R11945, EC 7.1.1.2). Catalysed by NADH-quinone oxidoreductase subunit A: ASA1KI_33720; NADH-quinone oxidoreductase subunit B: ASA1KI_23460, ASA1KI_29610; NADH-quinone oxidoreductase subunit D: nuoD_1 (ASA1KI_23480), ASA1KI_29630, nuoD_2 (ASA1KI_41050); NADH-quinone oxidoreductase subunit E: ASA1KI_43240; NADH-quinone oxidoreductase subunit F: nuoF_1 (ASA1KI_23500), nuoF_2 (ASA1KI_43230); NADH-quinone oxidoreductase subunit H: nuoH_1 (ASA1KI_23520), nuoH_2 (ASA1KI_29650), nuoH_3 (ASA1KI_41040); NADH-quinone oxidoreductase subunit K: nuoK_1 (ASA1KI_23550), nuoK_2 (ASA1KI_29670), nuoK_3 (ASA1KI_41010); NADH-quinone oxidoreductase subunit L: nuoL_1 (ASA1KI_23560), nuoL_2 (ASA1KI_29680); NADH-quinone oxidoreductase subunit M: ASA1KI_23570.

## Other genes on the map
* ASA1KI_35020: hypothetical protein [K00405]
* ppk1 (ASA1KI_40130): polyphosphate kinase [K00937; EC 2.7.4.1]
* ppa (ASA1KI_35880): inorganic pyrophosphatase [K01507; EC 3.6.1.1]
* atpB (ASA1KI_07780): F-type H+-transporting ATPase subunit a [K02108]
* atpA (ASA1KI_07820): F-type H+/Na+-transporting ATPase subunit alpha [K02111; EC 7.1.2.2, 7.2.2.1]
* atpD (ASA1KI_07840): F-type H+/Na+-transporting ATPase subunit beta [K02112; EC 7.1.2.2, 7.2.2.1]
* atpG (ASA1KI_07830): F-type H+-transporting ATPase subunit gamma [K02115]
* cyoE_1 (ASA1KI_00460): heme o synthase [K02257; EC 2.5.1.141]
* cyoE_2 (ASA1KI_17310): heme o synthase [K02257; EC 2.5.1.141]
* ASA1KI_26440: quinol---cytochrome c reductase iron-sulfur subunit, bacillus type [K03886; EC 7.1.1.8]

This pathway is Oxidative phosphorylation - Congregicoccus parvus.
KEGG pathway oba00190
Class: Metabolism > Energy metabolism

## Modules complete in this genome
* NADH:quinone oxidoreductase, prokaryotes (M00144)
* F-type ATPase, prokaryotes and chloroplasts (M00157)
